Organism: Anopheles dirus. Proteins placed by automatic annotation (unreviewed entries).

Member: fructose-bisphosphatase (EC 3.1.3.11). Genes: ADIR006269 (A0A182NF47)
  beta-D-fructose 1,6-bisphosphate + H2O = beta-D-fructose 6-phosphate + phosphate [RHEA:11064]
Member: triose-phosphate isomerase (EC 5.3.1.1). Genes: ADIR010469 (A0A182NS29)
  D-glyceraldehyde 3-phosphate = dihydroxyacetone phosphate [RHEA:18585]
Member: pyruvate carboxylase (EC 6.4.1.1). Genes: ADIR009145 (A0A182NNB0)
  hydrogencarbonate + pyruvate + ATP = oxaloacetate + ADP + phosphate + H(+) [RHEA:20844]

Pathway: gluconeogenesis (carbohydrate biosynthesis) in Anopheles dirus.
